Organism: Rattus norvegicus (translated from human by orthology)

Regulation collected from pathway and interaction resources:
1. Binding partners, no direction known: [this gene product] [DIP, HINT, IntAct; PMID 18840687, 19581598]

Target: Or1d2
Identifier: M0RC44